# Nicotinate and nicotinamide metabolism - Lactobacillus apis
KEGG pathway lapi00760
Organism: Lactobacillus apis (Prokaryotes > Bacteria > Bacilli > Lactobacillus)
Genes are placed on KEGG's reference pathway by orthology. The organism may not use every step.
Only part of this genome's gene assignments is listed here.
Class: Metabolism > Metabolism of cofactors and vitamins

[Reactions]
- Nicotinate D-ribonucleotide <=> Deamino-NAD+. ATP + Nicotinate D-ribonucleotide <=> Diphosphate + Deamino-NAD+ (R03005, EC 2.7.7.18). Catalysed by nicotinate-nucleotide adenylyltransferase: nadD (DKL56_05065).
- Deamino-NAD+ => NAD+. ATP + Deamino-NAD+ + Ammonia <=> AMP + Diphosphate + NAD+ (R00189, EC 6.3.1.5). Catalysed by NAD+ synthase: DKL56_01565.
- Succinate semialdehyde => Succinate. Succinate semialdehyde + NAD+ + H2O <=> Succinate + NADH + H+ (R00713, EC 1.2.1.16). Catalysed by succinate-semialdehyde dehydrogenase / glutarate-semialdehyde dehydrogenase: DKL56_01200.
- Succinate semialdehyde => Succinate. Succinate semialdehyde + NADP+ + H2O <=> Succinate + NADPH + H+ (R00714, EC 1.2.1.16, 1.2.1.79). Catalysed by succinate-semialdehyde dehydrogenase / glutarate-semialdehyde dehydrogenase: DKL56_01200.
- Nicotinate D-ribonucleotide <=> Nicotinate. Nicotinate D-ribonucleotide + Diphosphate + ADP + Orthophosphate <=> Nicotinate + 5-Phospho-alpha-D-ribose 1-diphosphate + ATP + H2O + H+ (R01724, EC 6.3.4.21). Catalysed by nicotinate phosphoribosyltransferase: DKL56_01560.
- Nicotinamide D-ribonucleotide <=> NAD+. ATP + Nicotinamide D-ribonucleotide <=> Diphosphate + NAD+ (R00137, EC 2.7.7.18). Catalysed by nicotinate-nucleotide adenylyltransferase: nadD.
- NAD+ => NADP+. ATP + NAD+ <=> ADP + NADP+ (R00104, EC 2.7.1.23). Catalysed by NAD+ kinase: DKL56_02500.
- NAD+ => Nicotinamide. NAD+ + Histone N6-acetyl-L-lysine + H2O <=> Nicotinamide + Histone-L-lysine + O-Acetyl-ADP-ribose + H+ (R10633, EC 2.3.1.286). Catalysed by NAD-dependent protein deacetylase/lipoamidase: DKL56_00615.
- NAD+ => Nicotinamide. NAD+ + Protein N6-acetyl-L-lysine + H2O <=> Nicotinamide + Protein lysine + O-Acetyl-ADP-ribose + H+ (R10634, EC 2.3.1.286). Catalysed by NAD-dependent protein deacetylase/lipoamidase: DKL56_00615.
